Organism: Operophtera brumata. Proteins placed by automatic annotation (unreviewed entries).

Sub-pathway: (R)-mevalonate from acetyl-CoA
Step 2 of 3: hydroxymethylglutaryl-CoA synthase (EC 2.3.3.10). Genes: OBRU01_13842 (A0A0L7L7C1)
  acetoacetyl-CoA + acetyl-CoA + H2O = (3S)-3-hydroxy-3-methylglutaryl-CoA + CoA + H(+) [RHEA:10188]
Step 3 of 3: hydroxymethylglutaryl-CoA reductase (NADPH) (EC 1.1.1.34). Genes: OBRU01_10357 (A0A0L7LDS5)
  (R)-mevalonate + 2 NADP(+) + CoA = (3S)-3-hydroxy-3-methylglutaryl-CoA + 2 NADPH + 2 H(+) [RHEA:15989]

Pathway: (R)-mevalonate biosynthesis (metabolic intermediate biosynthesis) in Operophtera brumata.
